Thiamine diphosphate biosynthesis in Rhizosphaericola mali

Class: Cofactor biosynthesis. Proteins placed by automatic annotation (unreviewed entries).

Sub-pathway: 4-methyl-5-(2-phosphoethyl)-thiazole from 5-(2-hydroxyethyl)-4-methylthiazole
Step 1 of 1: hydroxyethylthiazole kinase (EC 2.7.1.50). Genes: thiM (E0W69_005520, A0A5P2FY87)
  5-(2-hydroxyethyl)-4-methylthiazole + ATP = 4-methyl-5-(2-phosphooxyethyl)-thiazole + ADP + H(+) [RHEA:24212]

Sub-pathway: thiamine phosphate from 4-amino-2-methyl-5-diphosphomethylpyrimidine and 4-methyl-5-(2-phosphoethyl)-thiazole
Step 1 of 1: thiamine phosphate synthase (EC 2.5.1.3). Genes: thiE (E0W69_005525, A0A5P2FXA3)
  4-methyl-5-(2-phosphooxyethyl)-thiazole + 4-amino-2-methyl-5-(diphosphooxymethyl)pyrimidine + H(+) = thiamine phosphate + diphosphate [RHEA:22328]
  2-[(2R,5Z)-2-carboxy-4-methylthiazol-5(2H)-ylidene]ethyl phosphate + 4-amino-2-methyl-5-(diphosphooxymethyl)pyrimidine + 2 H(+) = thiamine phosphate + CO2 + diphosphate [RHEA:47844]
  2-(2-carboxy-4-methylthiazol-5-yl)ethyl phosphate + 4-amino-2-methyl-5-(diphosphooxymethyl)pyrimidine + 2 H(+) = thiamine phosphate + CO2 + diphosphate [RHEA:47848]

Sub-pathway: thiamine diphosphate from thiamine phosphate
Step 1 of 1: thiamine-phosphate kinase (EC 2.7.4.16). Genes: thiL (E0W69_016635, A0A5P2G4U2)
  thiamine phosphate + ATP = thiamine diphosphate + ADP [RHEA:15913]

Not placed at a step:
Member: aminopyrimidine aminohydrolase (EC 3.5.99.2). Genes: tenA (E0W69_005535, A0A5P2G0H0)
  4-amino-5-aminomethyl-2-methylpyrimidine + H2O = 4-amino-5-hydroxymethyl-2-methylpyrimidine + NH4(+) [RHEA:31799]
  thiamine + H2O = 5-(2-hydroxyethyl)-4-methylthiazole + 4-amino-5-hydroxymethyl-2-methylpyrimidine + H(+) [RHEA:17509]
